Clusters of the STRING functional association network
Organism: Pan troglodytes
Each line gives the genes, then the name.

HDC, CNDP2, CARNMT1, CNDP1, CARNS1 -> Cytosolic nonspecific dipeptidase/DUG1, and Carnosine metabolic process
HMGCL, ECHDC2, CPT2, HMGCS2, ACAT1, ACAD8, ACADS, AACS, CRYL1, ETFA, ECI1, ACSM5, ACSM3, ACAA2, HADHA, HADHB, ACADL, DIP2A, ACAA1, ACOX2, ACAD11, EHHADH, BDH2, ECI2, ECHDC1, ACAT2, ECH1, ECHS1, CARTPT, PECR, ACADM, ETFDH, HSDL2, LOC745547, ENSPTRP00000060782, ENSPTRP00000061578, HADH, LOC100612090, ACOX3, HSD17B4, ENSPTRP00000066028, ACADVL, ACOX1, ETFB, ACOXL, BDH1, ACADSB, SCP2D1, CK820_G0051181, LOC744070, OXCT1, SMIM24, ENSPTRP00000087701, ENSPTRP00000089862, ACSF2 -> Fatty acid beta-oxidation, and Ketone body metabolism
HMGCL, ECHDC2, CPT2, HMGCS2, ACAT1, ACAD8, ACADS, AACS, CRYL1, ETFA, ECI1, ACAA2, HADHA, HADHB, ACADL, ACAA1, ACOX2, ACAD11, EHHADH, BDH2, ECI2, ECHDC1, ACAT2, ECH1, ECHS1, CARTPT, PECR, ACADM, ETFDH, HSDL2, LOC745547, ENSPTRP00000060782, HADH, LOC100612090, ACOX3, HSD17B4, ENSPTRP00000066028, ACADVL, ACOX1, ETFB, BDH1, ACADSB, SCP2D1, CK820_G0051181, LOC744070, OXCT1, SMIM24, ENSPTRP00000087701, ENSPTRP00000089862 -> Fatty acid beta-oxidation, and Ketone bodies synthesis and degradation
HMGCL, ECHDC2, CPT2, HMGCS2, ACAT1, ACAD8, ACADS, AACS, CRYL1, ETFA, ECI1, ACAA2, HADHA, HADHB, ACADL, ACAA1, ACOX2, EHHADH, BDH2, ECI2, ECHDC1, ACAT2, ECH1, ECHS1, CARTPT, PECR, ACADM, ETFDH, HSDL2, LOC745547, HADH, LOC100612090, ACOX3, HSD17B4, ENSPTRP00000066028, ACADVL, ACOX1, ETFB, BDH1, ACADSB, OXCT1, ENSPTRP00000087701, ENSPTRP00000089862 -> Fatty acid beta-oxidation, and Ketone bodies synthesis and degradation
CPT2, ACAD8, ACADS, CRYL1, ETFA, ECI1, ACAA2, HADHA, HADHB, ACADL, ACAA1, ACOX2, EHHADH, ECI2, ECHDC1, ECH1, ECHS1, CARTPT, PECR, ACADM, ETFDH, HSDL2, LOC745547, HADH, LOC100612090, ACOX3, HSD17B4, ENSPTRP00000066028, ACADVL, ACOX1, ETFB, ACADSB, ENSPTRP00000087701, ENSPTRP00000089862 -> Fatty acid beta-oxidation, and Acyl-CoA dehydrogenase, conserved site
CPT2, ACAD8, ACADS, CRYL1, ETFA, ECI1, ACAA2, HADHA, HADHB, ACADL, ACAA1, EHHADH, ECI2, ECHDC1, ECHS1, CARTPT, ACADM, ETFDH, HSDL2, HADH, LOC100612090, ENSPTRP00000066028, ACADVL, ACOX1, ETFB, ACADSB, ENSPTRP00000087701, ENSPTRP00000089862 -> Mixed, incl. Mitochondrial fatty acid beta-oxidation of saturated fatty acids, and delta(3)-delta(2)-enoyl-CoA isomerase activity
CPT2, ACADS, ACAA2, HADHA, HADHB, ACADL, ACAA1, EHHADH, ECHDC1, ECHS1, HADH, LOC100612090, ENSPTRP00000066028, ACADVL, ACOX1, ACADSB, ENSPTRP00000087701 -> Beta oxidation of hexanoyl-CoA to butanoyl-CoA, and palmitoyl-CoA oxidase activity
ACADS, ACAA2, HADHA, HADHB, ACADL, ACAA1, EHHADH, ECHDC1, ECHS1, HADH, ACOX1, ACADSB -> Beta oxidation of hexanoyl-CoA to butanoyl-CoA, and palmitoyl-CoA oxidase activity
HADHA, HADHB, ACADL, ACAA1, EHHADH, ACOX1, ACADSB -> palmitoyl-CoA oxidase activity, and 3-hydroxyacyl-CoA dehydrogenase, conserved site
CRYL1, ECI1, ECI2, CARTPT, HSDL2, ENSPTRP00000089862 -> Mixed, incl. delta(3)-delta(2)-enoyl-CoA isomerase activity, and Positive regulation of epinephrine secretion
HMGCL, HMGCS2, ACAT1, ACAT2, OXCT1 -> Ketone bodies synthesis and degradation
SRP9, SRP54, SRP14, SRPRB, SRP19, SRPRA, SRP72, ENSPTRP00000072220, ENSPTRP00000090030, SRP68 -> Signal recognition particle
MLYCD, FASN, MCAT, HSD17B8, CBR4, ACACA, ACSF3, OXSM -> Fatty acid biosynthesis
SRP9, SRP54, SRP19, SRP72, SRP68 -> Signal recognition particle, and SRP-dependent cotranslational protein targeting to membrane, signal sequence recognition
HPDL, PCCA, GLOD4, GCDH, HLCS, MCCC1, MCCC2, DHTKD1, PCCB, CK820_G0015962, BTD -> Biotin transport and metabolism, and Vicinal oxygen chelate (VOC) domain
HPDL, PCCA, MCCC1, MCCC2, PCCB -> CoA carboxylase activity
AASDHPPT, ACSBG1, ACSL3, ACSL1, PPT2, ACSL4, ACSL5, CPT1B, CPT1C, SLC27A1, AASS, CPT1A, ACACB, AASDH, SLC27A4 -> Long-chain fatty acid-CoA ligase activity, and Carnitine O-palmitoyltransferase N-terminus
ACSBG1, ACSL3, ACSL1, PPT2, ACSL4, ACSL5, CPT1B, CPT1C, CPT1A, ACACB -> Carnitine O-palmitoyltransferase N-terminus, and Fatty acid biosynthesis
ACSL3, ACSL1, PPT2, ACSL4, ACSL5 -> Positive regulation of long-chain fatty acid import across plasma membrane, and Intracellular metabolism of fatty acids regulates insulin secretion
AASDHPPT, SLC27A1, AASS, AASDH, SLC27A4 -> Lysine biosynthetic process, and Medium-chain fatty acid transport
ALDH9A1, CAT, ESD, ALDH6A1, ABAT, PNMT, HIBCH, AGXT, HAO1, COMT, HACL1, CHDH, ADH5, ADH6, AGXT2, GLO1, ALDH1B1, DBH, MAOA, MAOB, VAT1, GLYCTK, HAO2, HIBADH, ALDH3A1, AOC3, LOC107969159, PGP, HIBADH-2, ENSPTRP00000063234, ALDH3B1, ALDH7A1, ADHFE1, ADH4, ALDH5A1, AOC2-2, GRHPR, ENSPTRP00000077639, ACSS2, AKR1A1, HAGH, ALDH3B2, ALDH2, ENSPTRP00000090441, SMOX, DDC, MRTFA -> Mixed, incl. Tyrosine metabolism, and Aldehyde catabolic process
ALDH9A1, ALDH6A1, ABAT, PNMT, HIBCH, COMT, CHDH, ADH6, AGXT2, ALDH1B1, DBH, MAOA, MAOB, HIBADH, ALDH3A1, AOC3, LOC107969159, HIBADH-2, ALDH3B1, ALDH7A1, ADH4, ALDH5A1, AOC2-2, ENSPTRP00000077639, ACSS2, AKR1A1, ALDH3B2, ALDH2, SMOX, DDC -> beta-Alanine metabolism, and Dopamine catabolic process
PNMT, COMT, ADH6, DBH, MAOA, MAOB, ALDH3A1, AOC3, LOC107969159, ALDH3B1, ADH4, AOC2-2, ACSS2, AKR1A1, ALDH3B2, ALDH2, SMOX, DDC -> Tyrosine metabolism, and Metabolism of serotonin
PNMT, COMT, DBH, MAOA, MAOB, AOC3, LOC107969159, AOC2-2, ALDH2, SMOX, DDC -> Aliphatic-amine oxidase activity, and Catecholamine biosynthesis
COMT, MAOA, MAOB, AOC2-2, DDC -> Enzymatic degradation of Dopamine by monoamine oxidase, and Phytoalexin metabolic process
ALDH3A1, ALDH3B1, ADH4, ACSS2, AKR1A1, ALDH3B2 -> Benzaldehyde dehydrogenase [NAD(P)+] activity, and Acetate metabolic process
ALDH9A1, ALDH6A1, ABAT, HIBCH, CHDH, AGXT2, ALDH1B1, HIBADH, HIBADH-2, ALDH7A1, ALDH5A1, ENSPTRP00000077639 -> Valine catabolic process, and glyceraldehyde-3-phosphate dehydrogenase (NAD+) (non-phosphorylating) activity
ALDH9A1, ALDH6A1, ABAT, AGXT2, ALDH1B1, ALDH5A1 -> Degradation of GABA, and glyceraldehyde-3-phosphate dehydrogenase (NAD+) (non-phosphorylating) activity
CAT, ESD, AGXT, HAO1, HACL1, ADH5, GLO1, VAT1, GLYCTK, HAO2, PGP, ENSPTRP00000063234, ADHFE1, GRHPR, HAGH, ENSPTRP00000090441, MRTFA -> Mixed, incl. Formaldehyde catabolic process, and Glyoxylate and dicarboxylate metabolism
ESD, HACL1, ADH5, GLO1, VAT1, ENSPTRP00000063234, ADHFE1, HAGH, ENSPTRP00000090441, MRTFA -> Mixed, incl. Formaldehyde catabolic process, and Phytanic acid metabolic process
HACL1, ENSPTRP00000063234, ADHFE1, ENSPTRP00000090441, MRTFA -> Formaldehyde dehydrogenase activity, and Phytanic acid metabolic process
CAT, AGXT, HAO1, GLYCTK, HAO2, PGP, GRHPR -> Mixed, incl. FMN-dependent dehydrogenase, and Glyoxylate metabolic process
SORD, DCXR, XYLB, AKR1B1, RGN, LOC740526, AKR1B10, AKR1B15, GK2, GK3P, ENSPTRP00000069545, RGN-2, LOC100607996, ENSPTRP00000078634, ALDH3A2, DHDH -> Mixed, incl. Pentose and glucuronate interconversions, and Gluconolactonase activity
SORD, DCXR, AKR1B1, AKR1B10, AKR1B15, ALDH3A2 -> Sesquiterpenoid metabolic process, and Polyol pathway
XYLB, RGN, ENSPTRP00000069545, RGN-2, ENSPTRP00000078634 -> Gluconolactonase activity, and Formation of xylulose-5-phosphate
LIPM, PHYHD1, LIPK, CK820_G0027673, ENSPTRP00000087378 -> Lipase, eukaryotic, and Phytanoyl-CoA dioxygenase (PhyH)
DHRS3, RPE65, RBP4, RDH5, RDH16, RDH12, ALDH1A2, CRABP1, RLBP1, ALDH1A3, BCO1, RDH8, RDH13, CYP27C1, DHRS9, RBP2, RBP1, ADH1A, LRAT, RDH10, PNPLA4, AWAT2, CYP26A1, AOX1, ADH7, ALDH1A1, ADH1B, RDH11, STRA6, TTR, SDR16C5, DHRS13, CK820_G0056162, RGR, TTPAL -> Retinol metabolism, and Retinol binding
DHRS3, RPE65, RBP4, RDH5, RDH16, RDH12, ALDH1A2, CRABP1, RLBP1, ALDH1A3, BCO1, RDH8, CYP27C1, DHRS9, RBP1, ADH1A, LRAT, RDH10, PNPLA4, AWAT2, CYP26A1, AOX1, ADH7, ALDH1A1, ADH1B, RDH11, STRA6, TTR, SDR16C5, RGR -> Retinol metabolism, and Retinol binding
DHRS3, RPE65, RDH5, RDH16, RDH12, ALDH1A2, RLBP1, ALDH1A3, BCO1, RDH8, CYP27C1, DHRS9, ADH1A, LRAT, RDH10, PNPLA4, AWAT2, CYP26A1, AOX1, ADH7, ALDH1A1, ADH1B, RDH11, SDR16C5, RGR -> Retinol metabolism
DHRS3, RDH16, RDH12, ALDH1A2, ALDH1A3, BCO1, RDH8, CYP27C1, DHRS9, ADH1A, PNPLA4, AWAT2, CYP26A1, AOX1, ADH7, ALDH1A1, ADH1B, SDR16C5 -> Retinol metabolism
